Pathway: Nitrotoluene degradation - Shigella flexneri NCTC1 (serotype 2a)
KEGG pathway sft00633
Organism: Shigella flexneri NCTC1 (serotype 2a) (Prokaryotes > Bacteria > Enterobacteria > Shigella)
Derived from the reference map by orthology, which does not show that the pathway is active here.
Class: Metabolism > Xenobiotics biodegradation and metabolism

Reactions:
  Trinitrotoluene => 4-Hydroxylamino-2,6-dinitrotoluene. Trinitrotoluene + 2 NADPH + 2 H+ <=> 4-Hydroxylamino-2,6-dinitrotoluene + 2 NADP+ + H2O (R08014, EC 1.-.-.-). Catalysed by nitroreductase: nfsA (NCTC1_00805); nitroreductase / dihydropteridine reductase: nfnB (NCTC1_00503); N-ethylmaleimide reductase: nemA (NCTC1_01817).
  2,4-Diamino-6-nitrotoluene <=> 2,4-Diamino-6-hydroxylaminotoluene (R08034, EC 1.12.99.6). Catalysed by hydrogenase large subunit: hyaB (NCTC1_01012), hybC (NCTC1_03295); hydrogenase small subunit: hyaA (NCTC1_01011), hyb0 (NCTC1_03298).
  Trinitrotoluene => 4-Hydroxylamino-2,6-dinitrotoluene. Trinitrotoluene + 2 NADH + 2 H+ <=> 4-Hydroxylamino-2,6-dinitrotoluene + 2 NAD+ + H2O (R08017, EC 1.-.-.-). Catalysed by nitroreductase: nfsA; nitroreductase / dihydropteridine reductase: nfnB; N-ethylmaleimide reductase: nemA.
  Trinitrotoluene => 2-Hydroxylamino-4,6-dinitrotoluene. Trinitrotoluene + 2 NADH + 2 H+ <=> 2-Hydroxylamino-4,6-dinitrotoluene + 2 NAD+ + H2O (R08042, EC 1.-.-.-). Catalysed by nitroreductase: nfsA; nitroreductase / dihydropteridine reductase: nfnB; N-ethylmaleimide reductase: nemA.
